# Nitrogen metabolism - Mollisia scopiformis
KEGG pathway psco00910
Organism: Mollisia scopiformis (Eukaryotes > Fungi > Ascomycetes > Leotiomycetes)
Genes are placed on KEGG's reference pathway by orthology. The organism may not use every step.
Class: Metabolism > Energy metabolism

The biological process of the nitrogen cycle is a complex interplay among different microorganisms catalyzing different reactions, where nitrogen is found in various oxidation states ranging from +5 in nitrate to -3 in ammonia. The core nitrogen cycle involves four reduction pathways and two oxidation pathways. Nitrogen fixation is the process of reducing atmospheric molecular nitrogen to ammonia, a biologically useful reduced form incorporated into amino acids and other vital compounds. The ability of fixing atmospheric nitrogen by the nitrogenase enzyme complex is present in restricted prokaryotes (diazotrophs). The other reduction pathways are assimilatory nitrate reduction and dissimilatory nitrate reduction both for conversion to ammonia, and denitrification. Denitrification is a respiration in which nitrate or nitrite is reduced as a terminal electron acceptor under low oxygen or anoxic conditions, producing gaseous nitrogen compounds (N2, NO and N2O) to the atmosphere. The two oxidation pathways are nitrification and anaerobic ammonium oxidation (anammox). Nitrification is the oxidation of ammonia (NH3) with oxygen into nitrite followed by the oxidation of nitrite into nitrate. The first step is performed by ammonia-oxidizing microorganisms (e.g., Nitrosomonas and Nitrosococcus) and the second step by nitrite-oxidizing microorganisms (e.g., Nitrobacter). Anammox is a biochemical process of oxidizing ammonium (NH4+) into dinitrogen gas (N2) using nitrite as an electron acceptor. It occurs in the anammoxosome, a membrane bound compartment inside the cytoplasm, of anammox bacteria (e.g., Planctomycetes).

## Assimilatory nitrate reduction, nitrate => ammonia (module M00531, complete in this genome)
Step 1: Nitrate => Nitrite. Nitrite + NAD+ + H2O <=> Nitrate + NADH + H+ (R00794, EC 1.7.1.1, 1.7.1.2). Catalysed by nitrate reductase (NAD(P)H): LY89DRAFT_596669, LY89DRAFT_709030. Alternatively: Nitrite + NADP+ + H2O <=> Nitrate + NADPH + H+ (R00796, EC 1.7.1.2, 1.7.1.3). Catalysed by nitrate reductase (NAD(P)H): LY89DRAFT_596669, LY89DRAFT_709030.
Step 2: Nitrite => Ammonia. Ammonia + 3 NAD+ + 2 H2O <=> Nitrite + 3 NADH + 3 H+ (R00787, EC 1.7.1.4). Catalysed by nitrite reductase (NAD(P)H): LY89DRAFT_578424, LY89DRAFT_582902. Alternatively: Ammonia + 3 NADP+ + 2 H2O <=> Nitrite + 3 NADPH + 3 H+ (R00789, EC 1.7.1.4). Catalysed by nitrite reductase (NAD(P)H): LY89DRAFT_578424, LY89DRAFT_582902.

## Further reactions
* Ammonia => L-Glutamine. ATP + L-Glutamate + Ammonia <=> ADP + Orthophosphate + L-Glutamine (R00253, EC 6.3.1.2). Catalysed by glutamine synthetase: LY89DRAFT_684093, LY89DRAFT_693618.
* L-Glutamate <=> Ammonia. L-Glutamate + NAD+ + H2O <=> 2-Oxoglutarate + Ammonia + NADH + H+ (R00243, EC 1.4.1.2). Catalysed by glutamate dehydrogenase: LY89DRAFT_666851.
* L-Glutamate <=> Ammonia. L-Glutamate + NADP+ + H2O <=> 2-Oxoglutarate + Ammonia + NADPH + H+ (R00248, EC 1.4.1.4). Catalysed by glutamate dehydrogenase (NADP+): LY89DRAFT_457222.
* L-Glutamine => L-Glutamate. 2 L-Glutamate + NAD+ <=> L-Glutamine + 2-Oxoglutarate + NADH + H+ (R00093, EC 1.4.1.14). Catalysed by glutamate synthase (NADH): LY89DRAFT_691010.
* CO2 => HCO3-. HCO3- + H+ <=> CO2 + H2O (R10092, EC 4.2.1.1). Catalysed by carbonic anhydrase: LY89DRAFT_270862, LY89DRAFT_603104, LY89DRAFT_631163, LY89DRAFT_63897, LY89DRAFT_681169, LY89DRAFT_686287, LY89DRAFT_687695, LY89DRAFT_704369, LY89DRAFT_711466, LY89DRAFT_742742; carbonic anhydrase: LY89DRAFT_654629.
* HCO3- + Cyanate => Carbamate. Cyanate + H+ + HCO3- <=> CO2 + Carbamate (R03546, EC 4.2.1.104). Catalysed by cyanate lyase: LY89DRAFT_740584.
* Nitric oxide => Nitrous oxide. 2 Nitric oxide + NADH + H+ <=> Nitrous oxide + NAD+ + H2O (R02492, EC 1.7.1.14). Catalysed by fungal nitric oxide reductase: LY89DRAFT_614822.
* Nitric oxide => Nitrous oxide. 2 Nitric oxide + NADPH + H+ <=> Nitrous oxide + NADP+ + H2O (R09446, EC 1.7.1.14). Catalysed by fungal nitric oxide reductase: LY89DRAFT_614822.
* Nitric oxide => Nitrous oxide. Nitric oxide + Azide <=> Nitrous oxide + Nitrogen (R09808, EC 1.7.1.14). Catalysed by fungal nitric oxide reductase: LY89DRAFT_614822.
* Nitric oxide => Nitrous oxide. Nitric oxide + Ammonia <=> Nitrous oxide + H2O (R09809, EC 1.7.1.14). Catalysed by fungal nitric oxide reductase: LY89DRAFT_614822.
* 2-Nitropropane => Nitrite. Ethylnitronate + Oxygen + Reduced FMN <=> Acetaldehyde + Nitrite + FMN + H2O (R00025, EC 1.13.12.16). Catalysed by nitronate monooxygenase: LY89DRAFT_686260.
* Formamide => Ammonia + Formate. Formamide + H2O <=> Formate + Ammonia (R00524, EC 3.5.1.49). Catalysed by formamidase: LY89DRAFT_121448.
* Nitrile => Ammonia. Nitrile + 2 H2O <=> Carboxylate + Ammonia (R00540, EC 3.5.5.1). Catalysed by nitrilase: LY89DRAFT_573987, LY89DRAFT_678681, LY89DRAFT_686033, LY89DRAFT_687109.
* Nitroalkane => Nitrite. Nitroalkane + H2O + Oxygen <=> Aldehyde + Nitrite + Hydrogen peroxide (R10388, EC 1.7.3.1). Catalysed by nitroalkane oxidase: LY89DRAFT_617478, LY89DRAFT_709519.
* Nitroalkane => Nitrite. Nitroalkane + H2O + Oxygen <=> Ketone + Nitrite + Hydrogen peroxide (R10389, EC 1.7.3.1). Catalysed by nitroalkane oxidase: LY89DRAFT_617478, LY89DRAFT_709519.

## Other genes on the map
* LY89DRAFT_596119: nitrate transporter [K02575]
* LY89DRAFT_637072: nitrate transporter [K02575]

## Modules complete in this genome
* Assimilatory nitrate reduction, nitrate => ammonia (M00531)
